Lycopene biosynthesis in Gossypium davidsonii

Class: Carotenoid biosynthesis. Proteins placed by automatic annotation (unreviewed entries).

Member: prolycopene isomerase (EC 5.2.1.13). Genes: Godav_019574 (A0A7J8R097)
  7,7',9,9'-tetra-cis-lycopene = all-trans-lycopene [RHEA:30971]
